L-phenylalanine biosynthesis in Legionella hackeliae

Class: Amino-acid biosynthesis. Proteins placed by automatic annotation (unreviewed entries).

Sub-pathway: phenylpyruvate from prephenate
Step 1 of 1: prephenate dehydratase (EC 4.2.1.51); chorismate mutase (EC 5.4.99.5). Genes: pheA (LHA_0936, A0A0A8USE3)
  prephenate + H(+) = 3-phenylpyruvate + CO2 + H2O [RHEA:21648]
  chorismate = prephenate [RHEA:13897]
